Adenosylcobalamin biosynthesis in Dyella psychrodurans

Class: Cofactor biosynthesis. Proteins placed by automatic annotation (unreviewed entries).

Sub-pathway: adenosylcobalamin from cob(II)yrinate a,c-diamide
Step 2 of 7: corrinoid adenosyltransferase (EC 2.5.1.17). Genes: cobO (DWU99_06830, A0A370XB58)
  2 cob(II)yrinate a,c diamide + reduced [electron-transfer flavoprotein] + 2 ATP = 2 adenosylcob(III)yrinate a,c-diamide + 2 triphosphate + oxidized [electron-transfer flavoprotein] + 3 H(+) [RHEA:11528]
  2 cob(II)alamin + reduced [electron-transfer flavoprotein] + 2 ATP = 2 adenosylcob(III)alamin + 2 triphosphate + oxidized [electron-transfer flavoprotein] + 3 H(+) [RHEA:28671]
Step 2 of 7: corrinoid adenosyltransferase (EC 2.5.1.17). Genes: DWU99_06640 (A0A370X9W4)
  2 cob(II)alamin + reduced [electron-transfer flavoprotein] + 2 ATP = 2 adenosylcob(III)alamin + 2 triphosphate + oxidized [electron-transfer flavoprotein] + 3 H(+) [RHEA:28671]
  2 cob(II)yrinate a,c diamide + reduced [electron-transfer flavoprotein] + 2 ATP = 2 adenosylcob(III)yrinate a,c-diamide + 2 triphosphate + oxidized [electron-transfer flavoprotein] + 3 H(+) [RHEA:11528]
Step 5 of 7: adenosylcobinamide-phosphate guanylyltransferase (EC 2.7.7.62); adenosylcobinamide kinase (EC 2.7.1.156). Genes: DWU99_06855 (A0A370XAF7)
  adenosylcob(III)inamide phosphate + GTP + H(+) = adenosylcob(III)inamide-GDP + diphosphate [RHEA:22712]
  adenosylcob(III)inamide + ATP = adenosylcob(III)inamide phosphate + ADP + H(+) [RHEA:15769]
  adenosylcob(III)inamide + GTP = adenosylcob(III)inamide phosphate + GDP + H(+) [RHEA:15765]
Step 7 of 7: adenosylcobinamide-GDP ribazoletransferase (EC 2.7.8.26). Genes: cobS (DWU99_06870, A0A370X9Z1)
  alpha-ribazole + adenosylcob(III)inamide-GDP = adenosylcob(III)alamin + GMP + H(+) [RHEA:16049]
  alpha-ribazole 5'-phosphate + adenosylcob(III)inamide-GDP = adenosylcob(III)alamin 5'-phosphate + GMP + H(+) [RHEA:23560]

Sub-pathway: precorrin-2 from uroporphyrinogen III
Step 1 of 1: uroporphyrinogen-III C-methyltransferase (EC 2.1.1.107); precorrin-2 dehydrogenase (EC 1.3.1.76); sirohydrochlorin ferrochelatase (EC 4.99.1.4). Genes: cobA (DWU99_18925, A0A370WWX8)
  uroporphyrinogen III + 2 S-adenosyl-L-methionine = precorrin-2 + 2 S-adenosyl-L-homocysteine + H(+) [RHEA:32459]
  precorrin-2 + NAD(+) = sirohydrochlorin + NADH + 2 H(+) [RHEA:15613]
  siroheme + 2 H(+) = sirohydrochlorin + Fe(2+) [RHEA:24360]

Not placed at a step:
Member: threonine-phosphate decarboxylase (EC 4.1.1.81). Genes: DWU99_06845 (A0A370XA37)
  O-phospho-L-threonine + H(+) = (R)-1-aminopropan-2-yl phosphate + CO2 [RHEA:11492]
Other members. Genes: cobQ (DWU99_06850, A0A370X9Z9), cobD (DWU99_06840, A0A370XAE7)
